Organism: Streptomyces lavendulae subsp. lavendulae. Proteins placed by automatic annotation (unreviewed entries).

Sub-pathway: dimethylallyl diphosphate from (2E)-4-hydroxy-3-methylbutenyl diphosphate
Step 1 of 1: 4-hydroxy-3-methylbut-2-enyl diphosphate reductase (EC 1.17.7.4). Genes: ispH (SLAV_14270, A0A2K8PE07)
  isopentenyl diphosphate + 2 oxidized [2Fe-2S]-[ferredoxin] + H2O = (2E)-4-hydroxy-3-methylbut-2-enyl diphosphate + 2 reduced [2Fe-2S]-[ferredoxin] + 2 H(+) [RHEA:24488]
  dimethylallyl diphosphate + 2 oxidized [2Fe-2S]-[ferredoxin] + H2O = (2E)-4-hydroxy-3-methylbut-2-enyl diphosphate + 2 reduced [2Fe-2S]-[ferredoxin] + 2 H(+) [RHEA:24825]

Sub-pathway: dimethylallyl diphosphate from isopentenyl diphosphate
Step 1 of 1: isopentenyl-diphosphate Delta-isomerase (EC 5.3.3.2). Genes: idi (SLAV_07455, A0A2K8P9H8)
  isopentenyl diphosphate = dimethylallyl diphosphate [RHEA:23284]

Pathway: dimethylallyl diphosphate biosynthesis (isoprenoid biosynthesis) in Streptomyces lavendulae subsp. lavendulae.
